Secondary metabolism > terpenoids > methylerythritol phosphate (MEP) pathway > 1-deoxy-D-xylulose 5-phosphate synthase (DXS)
Zoysia japonica ssp. nagirizaki, MapMan bin assignment (PLAZA 5.0)

Identifier: 9.1.2.2
Parent bin: Secondary metabolism > terpenoids > methylerythritol phosphate (MEP) pathway

Genes assigned to this bin (4):
- Zjn_sc00012.1.g03980.1.sm.mk
- Zjn_sc00025.1.g01560.1.am.mk
- Zjn_sc00030.1.g01890.1.am.mk
- Zjn_sc00051.1.g00710.1.am.mk
